# Porphyrin metabolism - Thermatribacter velox
KEGG pathway tvx00860
Organism: Thermatribacter velox (Prokaryotes > Bacteria > Atribacterota > Thermatribacter)
The steps and any description are KEGG's general ones. This genome's genes are matched to them by orthology.
Only part of this genome's gene assignments is listed here.
Class: Metabolism > Metabolism of cofactors and vitamins

[Reactions]
Cobalt-factor III => Cobalt-precorrin 4. S-Adenosyl-L-methionine + Cobalt-factor III + Reduced acceptor <=> S-Adenosyl-L-homocysteine + Cobalt-precorrin 4 + Acceptor (R11580, EC 2.1.1.272). Catalysed by cobalt-precorrin 5A hydrolase / cobalt-factor III methyltransferase / precorrin-3B C17-methyltransferase: QBE54_09090.
Cobalt-precorrin 4 => Cobalt-precorrin 5A. Cobalt-precorrin 4 + S-Adenosyl-L-methionine <=> Cobalt-precorrin 5A + S-Adenosyl-L-homocysteine (R05810, EC 2.1.1.271). Catalysed by precorrin-4/cobalt-precorrin-4 C11-methyltransferase: cobM (QBE54_09095).
Cobalt-precorrin 5A => Cobalt-precorrin 5B. Cobalt-precorrin 5A + H2O <=> Cobalt-precorrin 5B + Acetaldehyde (R07772, EC 3.7.1.12). Catalysed by cobalt-precorrin 5A hydrolase / cobalt-factor III methyltransferase / precorrin-3B C17-methyltransferase: QBE54_09090.
Cobalt-precorrin 5B => Cobalt-precorrin 6. Cobalt-precorrin 5B + S-Adenosyl-L-methionine <=> Cobalt-precorrin 6 + S-Adenosyl-L-homocysteine (R07773, EC 2.1.1.195). Catalysed by cobalt-precorrin-5B (C1)-methyltransferase: cbiD (QBE54_09105).
Cobalt-dihydro-precorrin 6 => Cobalt-precorrin 7. Cobalt-dihydro-precorrin 6 + S-Adenosyl-L-methionine <=> Cobalt-precorrin 7 + S-Adenosyl-L-homocysteine + CO2 (R07774, EC 2.1.1.196). Catalysed by precorrin-6B C5,15-methyltransferase / cobalt-precorrin-6B C5,C15-methyltransferase: cbiT (QBE54_09100).
Cobalt-precorrin 7 => Cobalt-precorrin 8. Cobalt-precorrin 7 + S-Adenosyl-L-methionine <=> Cobalt-precorrin 8 + S-Adenosyl-L-homocysteine (R07775, EC 2.1.1.289). Catalysed by precorrin-6B C5,15-methyltransferase / cobalt-precorrin-6B C5,C15-methyltransferase: cbiT.
Precorrin 3B => Precorrin 4. S-Adenosyl-L-methionine + Precorrin 3B <=> S-Adenosyl-L-homocysteine + Precorrin 4 (R05180, EC 2.1.1.131). Catalysed by cobalt-precorrin 5A hydrolase / cobalt-factor III methyltransferase / precorrin-3B C17-methyltransferase: QBE54_09090.
Precorrin 4 => Precorrin 5. S-Adenosyl-L-methionine + Precorrin 4 <=> S-Adenosyl-L-homocysteine + Precorrin 5 (R05181, EC 2.1.1.133). Catalysed by precorrin-4/cobalt-precorrin-4 C11-methyltransferase: cobM.
Precorrin 6Y => Precorrin 8X. 2 S-Adenosyl-L-methionine + Precorrin 6Y <=> 2 S-Adenosyl-L-homocysteine + Precorrin 8X + CO2 (R05149, EC 2.1.1.132). Catalysed by precorrin-6B C5,15-methyltransferase / cobalt-precorrin-6B C5,C15-methyltransferase: cbiT.
L-Glutamate => L-Glutamyl-tRNA(Glu). tRNA(Glu) + L-Glutamate + ATP <=> L-Glutamyl-tRNA(Glu) + Diphosphate + AMP (R05578, EC 6.1.1.17). Catalysed by glutamyl-tRNA synthetase: gltX (QBE54_01730).
Uroporphyrinogen III => Coproporphyrinogen III. Uroporphyrinogen III <=> Coproporphyrinogen III + 4 CO2 (R03197, EC 4.1.1.37). Catalysed by uroporphyrinogen decarboxylase: QBE54_07515.
Adenosyl cobyrinate hexaamide => Adenosyl cobinamide. ATP + Adenosyl cobyrinate hexaamide + (R)-1-Aminopropan-2-ol <=> ADP + Orthophosphate + Adenosyl cobinamide (R07302, EC 6.3.1.10). Catalysed by adenosylcobinamide-phosphate synthase: cbiB (QBE54_10530).
Adenosyl cobinamide => Adenosyl cobinamide phosphate. Adenosyl cobinamide + ATP <=> Adenosyl cobinamide phosphate + ADP (R05221, EC 2.7.1.156). Catalysed by adenosylcobinamide kinase / adenosylcobinamide-phosphate guanylyltransferase: cobU (QBE54_10550).
Adenosyl cobinamide => Adenosyl cobinamide phosphate. Adenosyl cobinamide + GTP <=> Adenosyl cobinamide phosphate + GDP (R06558, EC 2.7.1.156). Catalysed by adenosylcobinamide kinase / adenosylcobinamide-phosphate guanylyltransferase: cobU.
Adenosyl cobyrinate hexaamide => Adenosyl cobinamide phosphate. Adenosyl cobyrinate hexaamide + D-1-Aminopropan-2-ol O-phosphate + ATP <=> Adenosyl cobinamide phosphate + ADP + Orthophosphate (R06529, EC 6.3.1.10). Catalysed by adenosylcobinamide-phosphate synthase: cbiB.
Adenosyl cobinamide phosphate => Adenosine-GDP-cobinamide. Adenosyl cobinamide phosphate + GTP <=> Adenosine-GDP-cobinamide + Diphosphate (R05222, EC 2.7.7.62). Catalysed by adenosylcobinamide kinase / adenosylcobinamide-phosphate guanylyltransferase: cobU.
Adenosine-GDP-cobinamide + alpha-Ribazole => Cobamide coenzyme. Cobamide coenzyme + GMP <=> Adenosine-GDP-cobinamide + alpha-Ribazole (R05223, EC 2.7.8.26). Catalysed by adenosylcobinamide-GDP ribazoletransferase: cobS (QBE54_10545).
Uroporphyrinogen I => Coproporphyrinogen I. Uroporphyrinogen I <=> Coproporphyrinogen I + 4 CO2 (R04972, EC 4.1.1.37). Catalysed by uroporphyrinogen decarboxylase: QBE54_07515.
